Valine, leucine, and isoleucine metabolism in Selenomonas sputigena ATCC 35185
Subsystem of AGORA2 Selenomonas sputigena ATCC 35185, a genome-scale metabolic model of Selenomonas sputigena ATCC 35185, version 2.01. It holds 20 reactions and 12 genes.

1. (R)-2,3-Dihydroxy-3-methylpentanoate:NADP+ oxidoreductase (23DHMPO), EC 1.1.1.86
   (R)-2,3-Dihydroxy-3-methylpentanoate + NADP+ <=> (R)-3-Hydroxy-3-methyl-2-oxopentanoate + H+ + NADPH  (cytosol)
   Genes: SELSPUOL_RS04405

2. (S)-2-Aceto-2-hydroxybutanoate isomerase (2AHBUTI), EC 1.1.1.86, 5.4.99.3
   (S)-2-Aceto-2-hydroxybutanoate <=> (R)-3-Hydroxy-3-methyl-2-oxopentanoate  (cytosol)
   Genes: SELSPUOL_RS04405

3. dihydroxy-acid dehydratase (2,3-dihydroxy-3-methylbutanoate) (DHAD1), EC 4.2.1.9
   (R)-2,3-Dihydroxy-3-methylbutanoate => 3-methyl-2-oxobutanoate + H2O  (cytosol)
   Genes: SELSPUOL_RS04770

4. 3-methyl-2-oxobutanoate synthase (3MOBS), EC 2.3.3.13, 4.1.3.12
   3-Carboxy-3-hydroxy-4-methylpentanoate + CoA + H+ <=> 3-methyl-2-oxobutanoate + Acetyl-CoA + H2O  (cytosol)
   Genes: SELSPUOL_RS03700

5. Valine Transaminase (VALTA), EC 2.6.1.42, 2.6.1.6
   2-Oxoglutarate + L-valine <=> 3-methyl-2-oxobutanoate + L-glutamate  (cytosol)
   Genes: SELSPUOL_RS03270

6. Isoleucine Transaminase (ILETA), EC 2.6.1.42
   2-Oxoglutarate + L-isoleucine <=> 3-methyl-2-oxopentanoate + L-glutamate  (cytosol)
   Genes: SELSPUOL_RS03270

7. 2-oxoisovalerate dehydrogenase (acylating; 3-methyl-2-oxopentanoate) (OIVD3), EC 1.2.1.25
   3-methyl-2-oxopentanoate + CoA + NAD+ => 2-methylbutanoyl-CoA(4-) + CO2 + NADH  (cytosol)

8. Leucine Transaminase (LEUTA), EC 2.6.1.42, 2.6.1.6, 2.6.1.67
   2-Oxoglutarate + L-leucine <=> 4-methyl-2-oxopentanoate + L-glutamate  (cytosol)
   Genes: SELSPUOL_RS03270

9. 2-oxoisovalerate dehydrogenase (acylating; 4-methyl-2-oxopentaoate) (OIVD1r), EC 1.2.1.25
   4-methyl-2-oxopentanoate + CoA + NAD+ <=> CO2 + Isovaleryl-CoA + NADH  (cytosol)

10. Dihydroxy-acid dehydratase (2,3-dihydroxy-3-methylpentanoate) (DHAD2), EC 4.2.1.9
   (R)-2,3-Dihydroxy-3-methylpentanoate => 3-methyl-2-oxopentanoate + H2O  (cytosol)
   Genes: SELSPUOL_RS04770

11. 3-isopropylmalate dehydrogenase (EC 1.1.1.85) (IPMDr)
   3-Carboxy-2-hydroxy-4-methylpentanoate + NAD+ <=> 3-Carboxy-4-methyl-2-oxopentanoate + H+ + NADH  (cytosol)
   Genes: SELSPUOL_RS04420

12. 3-isopropylmalate dehydratase (IPPMIa), EC 4.2.1.33
   3-Carboxy-2-hydroxy-4-methylpentanoate <=> 2-Isopropylmaleate + H2O  (cytosol)
   Genes: SELSPUOL_RS04415 or (SELSPUOL_RS12195 or SELSPUOL_RS04410) or ((SELSPUOL_RS04410 or SELSPUOL_RS12195) and SELSPUOL_RS04415)

13. 2-isopropylmalate hydratase (IPPMIb), EC 4.2.1.33
   2-Isopropylmaleate + H2O <=> 3-Carboxy-3-hydroxy-4-methylpentanoate  (cytosol)
   Genes: SELSPUOL_RS04415 or (SELSPUOL_RS04410 or SELSPUOL_RS12195) or (SELSPUOL_RS04415 and (SELSPUOL_RS04410 or SELSPUOL_RS12195))

14. ketol-acid reductoisomerase (2,3-dihydroxy-3-methylbutanoate) (KARA1), EC 1.1.1.86
   (R)-2,3-Dihydroxy-3-methylbutanoate + NADP+ <=> (S)-2-Acetolactate + H+ + NADPH  (cytosol)
   Genes: SELSPUOL_RS04405

15. 2-Acetolactate pyruvate-lyase (carboxylating) (ACLS_b), EC 2.2.1.6
   (S)-2-Acetolactate + Thiamine diphosphate <=> Hydroxy ethyl Thiamin diphosphate + Pyruvate  (cytosol)
   Genes: (SELSPUOL_RS09745 or SELSPUOL_RS04400) and (SELSPUOL_RS04425 or SELSPUOL_RS09755)

16. (S)-2-Aceto-2-hydroxybutanoate pyruvate-lyase (carboxylating) (ACHBPL), EC 2.2.1.6
   2-Oxobutanoate + Hydroxy ethyl Thiamin diphosphate <=> (S)-2-Aceto-2-hydroxybutanoate + Thiamine diphosphate  (cytosol)
   Genes: (SELSPUOL_RS04425 or SELSPUOL_RS09755) and (SELSPUOL_RS09745 or SELSPUOL_RS04400)

17. pyruvatethiamin diphosphate acetaldehydetransferase (ACLS_a), EC 2.2.1.6
   H+ + Pyruvate + Thiamine diphosphate => CO2 + Hydroxy ethyl Thiamin diphosphate  (cytosol)
   Genes: (SELSPUOL_RS09755 or SELSPUOL_RS04425) and (SELSPUOL_RS09745 or SELSPUOL_RS04400)

18. (S)-2-Acetolactate isomerase (ALACI), EC 5.4.99.3, 1.1.1.86
   (S)-2-Acetolactate <=> 2-Oxo-3-hydroxyisovalerate  (cytosol)
   Genes: SELSPUOL_RS04405

19. ketol-acid reductoisomerase (2,3-dihydroxy-3-methylbutanoate) (KARA3), EC 1.1.1.86
   (R)-2,3-Dihydroxy-3-methylbutanoate + NADP+ <=> 2-Oxo-3-hydroxyisovalerate + H+ + NADPH  (cytosol)
   Genes: SELSPUOL_RS04405

20. Methylmalonyl Coenzyme A Decarboxylase (MMCD), EC 4.1.1.9
   H+ + (S)-methylmalonyl-CoA(5-) => CO2 + Propanoyl-CoA  (cytosol)